Selenocompound metabolism - Xanthomonas bundabergensis
KEGG pathway xbn00450
Organism: Xanthomonas bundabergensis (Prokaryotes > Bacteria > other Gammaproteobacteria > Xanthomonas)
Projected from a reference pathway through KEGG orthologs, so not all of it need apply to this organism.
Only part of this genome's gene assignments is listed here.
Class: Metabolism > Metabolism of other amino acids

## Reactions
- Selenate => Adenylyl selenate. ATP + Selenate <=> Diphosphate + Adenylyl selenate (R04929, EC 2.7.7.4). Catalysed by bifunctional enzyme CysN/CysC: cysN (AB3X10_05565); sulfate adenylyltransferase subunit 2: cysD (AB3X10_05560).
- L-Selenocysteine => L-Selenocystathionine. O-Phosphorylhomoserine + L-Selenocysteine <=> L-Selenocystathionine + Orthophosphate (R04944, EC 2.5.1.48). Catalysed by cystathionine gamma-synthase: AB3X10_06810.
- Selenohomocysteine => L-Selenomethionine. Selenohomocysteine + 5-Methyltetrahydropteroyltri-L-glutamate <=> L-Selenomethionine + Tetrahydropteroyltri-L-glutamate (R09365, EC 2.1.1.13, 2.1.1.14). Catalysed by 5-methyltetrahydrofolate--homocysteine methyltransferase: metH (AB3X10_10140); 5-methyltetrahydropteroyltriglutamate--homocysteine methyltransferase: metE (AB3X10_21735).
- L-Selenomethionine => Selenomethionyl-tRNA(Met). ATP + L-Selenomethionine + tRNA(Met) <=> AMP + Diphosphate + Selenomethionyl-tRNA(Met) (R04773, EC 6.1.1.10). Catalysed by methionyl-tRNA synthetase: metG (AB3X10_15265).
- L-Selenocysteine => L-Selenocystathionine. O-Succinyl-L-homoserine + L-Selenocysteine <=> L-Selenocystathionine + Succinate (R04946, EC 2.5.1.48). Catalysed by cystathionine gamma-synthase: AB3X10_06810.
